AGORA2 Enterococcus gallinarum ERR2221218: Pentose phosphate pathway
Organism: Enterococcus gallinarum ERR2221218
27 reactions and 25 genes.

- ATP + 2-deoxy-D-ribose -> 2-deoxy-D-ribose 5-phosphate(2-) + ADP + H+ in the cytosol. Deoxyribokinase (EC 2.7.1.15), encoded by ERR2221218.contigs.RAST.CDS.1211.
- 2-deoxy-D-ribose 5-phosphate(2-) <-> Acetaldehyde + Glyceraldehyde 3-phosphate in the cytosol. 2-Deoxy-D-ribose-5-phosphate acetaldehyde-lyase (EC 4.1.2.4), encoded by ERR2221218.contigs.RAST.CDS.1758 or ERR2221218.contigs.RAST.CDS.1700 or ERR2221218.contigs.RAST.CDS.2345.
- alpha-D-Ribose 5-phosphate + D-xylulose 5-phosphate(2-) <-> Glyceraldehyde 3-phosphate + Sedoheptulose 7-phosphate in the cytosol. Transketolase (EC 2.2.1.1), encoded by ERR2221218.contigs.RAST.CDS.2593.
- D-Erythrose 4-phosphate + D-xylulose 5-phosphate(2-) <-> D-Fructose 6-phosphate + Glyceraldehyde 3-phosphate in the cytosol. Transketolase (EC 2.2.1.1), encoded by ERR2221218.contigs.RAST.CDS.2593.
- ATP + Sedoheptulose 7-phosphate -> ADP + H+ + Sedoheptulose 1,7-bisphosphate in the cytosol. ATPSedoheptulose 7-phosphate 1-phosphotransferase (EC 2.7.1.11), encoded by ERR2221218.contigs.RAST.CDS.1502.
- Sedoheptulose 1,7-bisphosphate <-> Dihydroxyacetone phosphate + D-Erythrose 4-phosphate in the cytosol. Sedoheptulose 1,7-bisphosphate D-glyceraldehyde-3-phosphate-lyase (EC 4.1.2.13), encoded by ERR2221218.contigs.RAST.CDS.1117 or ERR2221218.contigs.RAST.CDS.1721 or ERR2221218.contigs.RAST.CDS.1642 or ERR2221218.contigs.RAST.CDS.430.
- 2-Deoxy-D-ribose 1-phosphate <-> 2-deoxy-D-ribose 5-phosphate(2-) in the cytosol. 2-Deoxy-D-Ribose 1-Phosphate 1, 5-Phosphomutase Ec:5.4.2.7, encoded by ERR2221218.contigs.RAST.CDS.1764.
- beta-D-glucose 6-phosphate + NADP+ <-> 6-phospho-D-glucono-1,5-lactone + H+ + NADPH in the cytosol. beta-D-Glucose-6-phosphateNADP+ 1-oxoreductase (EC 1.1.1.49), encoded by ERR2221218.contigs.RAST.CDS.298.
- 6-phospho-D-glucono-1,5-lactone + H2O -> 6-Phospho-D-gluconate + H+ in the cytosol. 6-Phosphogluconolactonase (EC 3.1.1.31), encoded by ERR2221218.contigs.RAST.CDS.2448.
- 6-Phospho-D-gluconate -> 2-Dehydro-3-deoxy-D-gluconate 6-phosphate + H2O in the cytosol. 6-phosphogluconate dehydratase (EC 4.2.1.12), no gene assigned.
- 2-Dehydro-3-deoxy-D-gluconate 6-phosphate -> Glyceraldehyde 3-phosphate + Pyruvate in the cytosol. 2-dehydro-3-deoxy-phosphogluconate aldolase (EC 4.1.2.14), no gene assigned.
- 6-Phospho-D-gluconate + NADP+ -> CO2 + NADPH + D-ribulose 5-phosphate(2-) in the cytosol. Phosphogluconate Dehydrogenase (EC 1.1.1.351, 1.1.1.44), encoded by ERR2221218.contigs.RAST.CDS.1188 or ERR2221218.contigs.RAST.CDS.1506.
- D-ribulose 5-phosphate(2-) <-> D-xylulose 5-phosphate(2-) in the cytosol. Ribulose 5-Phosphate 3-Epimerase (EC 5.1.3.1), encoded by ERR2221218.contigs.RAST.CDS.1510.
- phosphate + D-xylulose 5-phosphate(2-) -> Acetyl phosphate + Glyceraldehyde 3-phosphate + H2O in the cytosol. D-Xylulose 5-phosphate D-glyceraldehyde-3-phosphate-lyase (EC 4.1.2.22), encoded by ERR2221218.contigs.RAST.CDS.1934.
- alpha-D-Ribose 5-phosphate <-> D-ribulose 5-phosphate(2-) in the cytosol. Ribose-5-Phosphate Isomerase (EC 5.3.1.6), encoded by ERR2221218.contigs.RAST.CDS.1771.
- 6-Phospho-D-gluconate + NAD+ -> CO2 + NADH + D-ribulose 5-phosphate(2-) in the cytosol. phosphogluconate dehydrogenase, NAD-dependent, encoded by ERR2221218.contigs.RAST.CDS.1506 or ERR2221218.contigs.RAST.CDS.1188.
- D-Glucose 6-phosphate + NADP+ -> 6-phospho-D-glucono-1,5-lactone + H+ + NADPH in the cytosol. glucose 6-phosphate dehydrogenase, encoded by ERR2221218.contigs.RAST.CDS.298.
- D-glucose [extracellular space] + H2O [extracellular space] + Ubiquinone-8 [cytosol] -> D-gluconate [extracellular space] + H+ [extracellular space] + Ubiquinol-8 [cytosol]. Glucose dehydrogenase (ubiquinone-8 as acceptor), no gene assigned.
- ATP + D-gluconate -> 6-Phospho-D-gluconate + ADP + H+ in the cytosol. gluconokinase (EC 2.7.1.12), encoded by ERR2221218.contigs.RAST.CDS.1090 or ERR2221218.contigs.RAST.CDS.2135.
- beta D-glucose + NAD+ <-> Gluconolactone + H+ + NADH in the cytosol. beta-D-Glucose:NAD+ 1-oxoreductase (EC 1.1.1.47), encoded by ERR2221218.contigs.RAST.CDS.666.
- beta D-glucose + NADP+ <-> Gluconolactone + H+ + NADPH in the cytosol. beta-D-Glucose:NADP+ 1-oxoreductase (EC 1.1.1.47), encoded by ERR2221218.contigs.RAST.CDS.666.
- alpha-D-Ribose 1-phosphate <-> alpha-D-Ribose 5-phosphate in the cytosol. Phosphopentomutase (EC 5.4.2.-, 5.4.2.2, 5.4.2.7), encoded by ERR2221218.contigs.RAST.CDS.1764.
- ATP + alpha-D-Ribose 5-phosphate <-> AMP + H+ + 5-Phospho-alpha-D-ribose 1-diphosphate in the cytosol. Phosphoribosylpyrophosphate Synthetase (EC 2.7.6.1), encoded by ERR2221218.contigs.RAST.CDS.2370 or ERR2221218.contigs.RAST.CDS.1533.
- ATP + D-ribose -> ADP + H+ + alpha-D-Ribose 5-phosphate in the cytosol. Ribokinase (EC 2.7.1.15), encoded by ERR2221218.contigs.RAST.CDS.1211.
- ATP + D-ribulose -> ADP + H+ + D-ribulose 5-phosphate(2-) in the cytosol. D-Ribulokinase (EC 2.7.1.47), encoded by ERR2221218.contigs.RAST.CDS.1931.
- ATP + L-Ribulose -> ADP + H+ + L-Ribulose 5-phosphate in the cytosol. L-ribulokinase (L-ribulose) (EC 2.7.1.16), encoded by ERR2221218.contigs.RAST.CDS.1931.
- ATP + D-xylulose -> ADP + H+ + D-xylulose 5-phosphate(2-) in the cytosol. Xylulokinase (EC 2.7.1.17), encoded by ERR2221218.contigs.RAST.CDS.1204.